Pathway: Cyanoamino acid metabolism - Kosakonia calanthes
KEGG pathway kca00460
Organism: Kosakonia calanthes (Prokaryotes > Bacteria > Enterobacteria > Kosakonia)
Derived from the reference map by orthology, which does not show that the pathway is active here.
Only part of this genome's gene assignments is listed here.
Class: Metabolism > Metabolism of other amino acids

[Reactions]
  L-Aspartate => L-Asparagine. ATP + L-Aspartate + Ammonia <=> AMP + Diphosphate + L-Asparagine (R00483, EC 6.3.1.1). Catalysed by aspartate--ammonia ligase: asnA (AAEY27_22070).
  L-Asparagine => L-Aspartate. L-Asparagine + H2O <=> L-Aspartate + Ammonia (R00485, EC 3.5.1.1). Catalysed by L-asparaginase: ansA (AAEY27_12890); L-asparaginase / beta-aspartyl-peptidase: iaaA (AAEY27_14705).
  Dhurrin => (S)-4-Hydroxymandelonitrile. Dhurrin + H2O <=> (S)-4-Hydroxymandelonitrile + beta-D-Glucose (R10035, EC 3.2.1.21). Catalysed by beta-glucosidase: bglX (AAEY27_07900).
  Glycine <=> L-Serine. 5,10-Methylenetetrahydrofolate + Glycine + H2O <=> Tetrahydrofolate + L-Serine (R00945, EC 2.1.2.1). Catalysed by glycine hydroxymethyltransferase: glyA (AAEY27_06170).
  Prunasin => Mandelonitrile. Prunasin + H2O <=> Mandelonitrile + D-Glucose (R02558, EC 3.2.1.21). Catalysed by beta-glucosidase: bglX.
  Amygdalin => Prunasin. Prunasin + D-Glucose <=> Amygdalin + H2O (R02985, EC 3.2.1.21). Catalysed by beta-glucosidase: bglX.
  Lotaustralin => (2R)-2-Hydroxy-2-methylbutanenitrile. Lotaustralin + H2O <=> (2R)-2-Hydroxy-2-methylbutanenitrile + beta-D-Glucose (R10039, EC 3.2.1.21). Catalysed by beta-glucosidase: bglX.
  Linamarin => Acetone cyanohydrin. Linamarin + H2O <=> Acetone cyanohydrin + beta-D-Glucose (R10040, EC 3.2.1.21). Catalysed by beta-glucosidase: bglX.
